O-Antigen nucleotide sugar biosynthesis - Serratia symbiotica
KEGG pathway ssz00541
Organism: Serratia symbiotica (Prokaryotes > Bacteria > Enterobacteria > Serratia)
Genes are placed on KEGG's reference pathway by orthology. The organism may not use every step.
Class: Metabolism > Glycan biosynthesis and metabolism

[Reactions]
* UDP-glucose => UDP-glucuronate. UDP-glucose + H2O + 2 NAD+ <=> UDP-glucuronate + 2 NADH + 2 H+ (R00286, EC 1.1.1.22). Catalysed by UDPglucose 6-dehydrogenase: ugd (SCc_335).
* D-Glucose 1-phosphate <=> UDP-glucose. UTP + D-Glucose 1-phosphate <=> Diphosphate + UDP-glucose (R00289, EC 2.7.7.9). Catalysed by UTP--glucose-1-phosphate uridylyltransferase: galU (SCc_334).
* N-Acetyl-alpha-D-glucosamine 1-phosphate => UDP-N-acetyl-alpha-D-glucosamine. UTP + N-Acetyl-alpha-D-glucosamine 1-phosphate <=> Diphosphate + UDP-N-acetyl-alpha-D-glucosamine (R00416, EC 2.7.7.23). Catalysed by bifunctional UDP-N-acetylglucosamine pyrophosphorylase / glucosamine-1-phosphate N-acetyltransferase: glmU (SCc_009).

[Other genes on the map]
* wbnF (SCc_336): NAD-dependent epimerase/dehydratase [K08679; EC 5.1.3.6]

[Modules complete in this genome]
* ADP-LDmanHep biosynthesis, sedoheptulose-7P => ADP-LDmanHep (M00064)
